# Arginine biosynthesis - Pantoea eucalypti
KEGG pathway pey00220
Organism: Pantoea eucalypti (Prokaryotes > Bacteria > Enterobacteria > Pantoea)
Genes are placed on KEGG's reference pathway by orthology. The organism may not use every step.
Class: Metabolism > Amino acid metabolism

Ornithine biosynthesis, glutamate => ornithine (module M00028, complete in this genome)
Step 1: L-Glutamate => N-Acetyl-L-glutamate. Acetyl-CoA + L-Glutamate <=> CoA + N-Acetyl-L-glutamate (R00259, EC 2.3.1.1). Catalysed by amino-acid N-acetyltransferase: EE896_04060.
Step 2: N-Acetyl-L-glutamate => N-Acetyl-L-glutamate 5-phosphate. ATP + N-Acetyl-L-glutamate <=> ADP + N-Acetyl-L-glutamate 5-phosphate (R02649, EC 2.7.2.8). Catalysed by acetylglutamate kinase: argB (EE896_00910).
Step 3: N-Acetyl-L-glutamate 5-phosphate => N-Acetyl-L-glutamate 5-semialdehyde. N-Acetyl-L-glutamate 5-semialdehyde + Orthophosphate + NADP+ <=> N-Acetyl-L-glutamate 5-phosphate + NADPH + H+ (R03443, EC 1.2.1.38). Catalysed by N-acetyl-gamma-glutamyl-phosphate reductase: argC (EE896_00905).
Step 4: N-Acetyl-L-glutamate 5-semialdehyde => N-Acetylornithine. N-Acetylornithine + 2-Oxoglutarate <=> N-Acetyl-L-glutamate 5-semialdehyde + L-Glutamate (R02283, EC 2.6.1.11). Catalysed by acetylornithine/N-succinyldiaminopimelate aminotransferase: astC (EE896_01960).
Step 5: N-Acetylornithine => L-Ornithine. N-Acetylornithine + H2O <=> Acetate + L-Ornithine (R00669, EC 3.5.1.16). Catalysed by acetylornithine deacetylase: argE (EE896_00900).

Arginine biosynthesis, ornithine => arginine (module M00844, complete in this genome)
Step 1: Carbamoyl phosphate + L-Ornithine => L-Citrulline. Carbamoyl phosphate + L-Ornithine <=> Orthophosphate + L-Citrulline (R01398, EC 2.1.3.3). Catalysed by ornithine carbamoyltransferase: argF (EE896_16850).
Step 2: L-Citrulline + L-Aspartate => N-(L-Arginino)succinate. ATP + L-Citrulline + L-Aspartate <=> AMP + Diphosphate + N-(L-Arginino)succinate (R01954, EC 6.3.4.5). Catalysed by argininosuccinate synthase: EE896_00915.
Step 3: N-(L-Arginino)succinate => L-Arginine + Fumarate. N-(L-Arginino)succinate <=> Fumarate + L-Arginine (R01086, EC 4.3.2.1). Catalysed by argininosuccinate lyase: argH (EE896_00920).

Ornithine-ammonia cycle (module M00978, partly present)
Step 1: Ammonia => L-Glutamine. ATP + L-Glutamate + Ammonia <=> ADP + Orthophosphate + L-Glutamine (R00253, EC 6.3.1.2). Catalysed by glutamine synthetase: EE896_00460.
Step 2: L-Glutamine => Carbamoyl phosphate. 2 ATP + L-Glutamine + HCO3- + H2O <=> 2 ADP + Orthophosphate + L-Glutamate + Carbamoyl phosphate (R00575, EC 6.3.5.5). Catalysed by carbamoyl-phosphate synthase large subunit: carB (EE896_16160); carbamoyl-phosphate synthase small subunit: carA (EE896_16165).
Step 3: Carbamoyl phosphate => L-Citrulline. Reaction R01398 (argF), as in step 1 of module M00844.
Step 4: L-Citrulline => N-(L-Arginino)succinate. Reaction R01954 (EE896_00915), as in step 2 of module M00844.
Step 5: N-(L-Arginino)succinate => L-Arginine. Reaction R01086 (argH), as in step 3 of module M00844.
Step 6: L-Arginine => CO2 + Ammonia. Reaction R13308. No gene is listed for this step.

Further reactions
* N-Acetyl-L-citrulline => L-Citrulline. N-Acetyl-L-citrulline + H2O <=> Acetate + L-Citrulline (R09107, EC 3.5.1.16). Catalysed by acetylornithine deacetylase: argE.
* L-Glutamate <=> Ammonia. L-Glutamate + NAD+ + H2O <=> 2-Oxoglutarate + Ammonia + NADH + H+ (R00243, EC 1.4.1.3). Catalysed by glutamate dehydrogenase (NAD(P)+): EE896_21000.
* L-Glutamate <=> Ammonia. L-Glutamate + NADP+ + H2O <=> 2-Oxoglutarate + Ammonia + NADPH + H+ (R00248, EC 1.4.1.3). Catalysed by glutamate dehydrogenase (NAD(P)+): EE896_21000.
* L-Glutamine => Ammonia. L-Glutamine + H2O <=> L-Glutamate + Ammonia (R00256, EC 3.5.1.2, 6.3.5.5). Catalysed by glutaminase: glsB (EE896_20505); carbamoyl-phosphate synthase large subunit: carB; carbamoyl-phosphate synthase small subunit: carA.
* Urea <=> Urea-1-carboxylate. ATP + Urea + HCO3- <=> ADP + Orthophosphate + Urea-1-carboxylate (R00774, EC 6.3.4.6). Catalysed by urea/guanidine carboxylase: uca (EE896_20920), uca (EE896_16315).
* Urea-1-carboxylate => CO2. Urea-1-carboxylate + H2O <=> 2 CO2 + 2 Ammonia (R00005, EC 3.5.1.54). Catalysed by allophanate hydrolase: atzF (EE896_16310).
* 2-Oxoglutarate => L-Glutamate. L-Alanine + 2-Oxoglutarate <=> Pyruvate + L-Glutamate (R00258, EC 2.6.1.2). Catalysed by alanine-synthesizing transaminase: EE896_06165.
* 2-Oxoglutarate => L-Glutamate. L-Aspartate + 2-Oxoglutarate <=> Oxaloacetate + L-Glutamate (R00355, EC 2.6.1.1). Catalysed by aspartate aminotransferase: EE896_12820.

Modules complete in this genome
* Ornithine biosynthesis, glutamate => ornithine (M00028)
* Arginine biosynthesis, ornithine => arginine (M00844)
